Pantothenate and CoA biosynthesis in unclassified Ruminococcaceae (metagenomic species pangenome msp_1997)
Subsystem of Gut microbiome atlas model msp_1997, a genome-scale metabolic model of unclassified Ruminococcaceae (metagenomic species pangenome msp_1997). It holds 7 reactions.
The model file names no subsystems; reactions are grouped by the subsystem or pathway that their identifiers have in BiGG, VMH, KEGG or MetaCyc, so a group may be only a fragment of its pathway.

1. 2-Acetolactate pyruvate-lyase (carboxylating) (rxn00003), EC 2.2.1.6, 4.1.3.18
   2 Pyruvate + H+ -> CO2 + ALCTT  (cytosol)

2. ATP:pantothenate 4'-phosphotransferase (rxn02128), EC 2.7.1.33, 2.7.1.34
   ATP + Pantetheine -> ADP + Phosphopantetheine  (cytosol)

3. ATP:pantetheine-4'-phosphate adenylyltransferase (rxn02175), EC 2.7.7.3
   ATP + Phosphopantetheine <-> PPi + Dephospho-CoA  (cytosol)

4. ATP:dephospho-CoA 3'-phosphotransferase (rxn00100), EC 2.7.1.24
   ATP + Dephospho-CoA -> ADP + CoA  (cytosol)

5. ATP:pantothenate 4'-phosphotransferase (rxn03047), EC 2.7.1.33
   ATP + N-Pantothenoylcysteine <-> ADP + (R)-4'-Phosphopantothenoyl-L-cysteine  (cytosol)

6. N-[(R)-4'-Phosphopantothenoyl]-L-cysteine carboxy-lyase (rxn02341), EC 4.1.1.36
   H+ + (R)-4'-Phosphopantothenoyl-L-cysteine -> CO2 + Phosphopantetheine  (cytosol)

7. ATP:pantothenate 4'-phosphotransferase (rxn12510), EC 2.7.1.33
   ATP + PAN -> ADP + 4-phosphopantothenate  (cytosol)